Arginine biosynthesis - Anarhichas minor (spotted wolffish)
KEGG pathway amir00220
Organism: Anarhichas minor (spotted wolffish) (Eukaryotes > Animals > Fishes > other Teleostei)
The steps and any description are KEGG's general ones. This genome's genes are matched to them by orthology.
Only part of this genome's gene assignments is listed here.
Class: Metabolism > Amino acid metabolism

Arginine biosynthesis, ornithine => arginine (module M00844, complete in this genome):
1. Carbamoyl phosphate + L-Ornithine => L-Citrulline. Carbamoyl phosphate + L-Ornithine <=> Orthophosphate + L-Citrulline (R01398, EC 2.1.3.3). Catalysed by ornithine carbamoyltransferase: otc (142962613).
2. L-Citrulline + L-Aspartate => N-(L-Arginino)succinate. ATP + L-Citrulline + L-Aspartate <=> AMP + Diphosphate + N-(L-Arginino)succinate (R01954, EC 6.3.4.5). Catalysed by argininosuccinate synthase: ass1 (142945531).
3. N-(L-Arginino)succinate => L-Arginine + Fumarate. N-(L-Arginino)succinate <=> Fumarate + L-Arginine (R01086, EC 4.3.2.1). Catalysed by argininosuccinate lyase: asl (142959722).

Ornithine-ammonia cycle (module M00978, partly present):
1. Ammonia => L-Glutamine. ATP + L-Glutamate + Ammonia <=> ADP + Orthophosphate + L-Glutamine (R00253, EC 6.3.1.2). Catalysed by glutamine synthetase: glulb (142935103), glula (142956253).
2. L-Glutamine => Carbamoyl phosphate. 2 ATP + L-Glutamine + HCO3- + H2O <=> 2 ADP + Orthophosphate + L-Glutamate + Carbamoyl phosphate (R00575, EC 6.3.5.5). Catalysed by carbamoyl-phosphate synthase / aspartate carbamoyltransferase / dihydroorotase: cad (142941926).
3. Carbamoyl phosphate => L-Citrulline. Reaction R01398 (otc), as in step 1 of module M00844.
4. L-Citrulline => N-(L-Arginino)succinate. Reaction R01954 (ass1), as in step 2 of module M00844.
5. N-(L-Arginino)succinate => L-Arginine. Reaction R01086 (asl), as in step 3 of module M00844.
6. L-Arginine => CO2 + Ammonia. Reaction R13308.

Further reactions:
- N-Acetylornithine => L-Ornithine. N-Acetylornithine + H2O <=> Acetate + L-Ornithine (R00669, EC 3.5.1.14). Catalysed by aminoacylase: 142970490.
- L-Arginine => L-Ornithine + Urea. L-Arginine + H2O <=> L-Ornithine + Urea (R00551, EC 3.5.3.1). Catalysed by arginase: arg2 (142968741).
- L-Arginine <=> L-Citrulline. 2 L-Arginine + 4 Oxygen + 3 NADPH + 3 H+ <=> 2 Nitric oxide + 2 L-Citrulline + 3 NADP+ + 4 H2O (R00557, EC 1.14.13.39). Catalysed by nitric-oxide synthase, brain: nos1 (142964225).
- L-Glutamine => Ammonia. L-Glutamine + H2O <=> L-Glutamate + Ammonia (R00256, EC 3.5.1.2, 6.3.5.5). Catalysed by glutaminase: 142952804, glsb (142965114); carbamoyl-phosphate synthase / aspartate carbamoyltransferase / dihydroorotase: cad.
- 2-Oxoglutarate => L-Glutamate. L-Alanine + 2-Oxoglutarate <=> Pyruvate + L-Glutamate (R00258, EC 2.6.1.2). Catalysed by alanine transaminase: gpt (142956611).
- 2-Oxoglutarate => L-Glutamate. L-Aspartate + 2-Oxoglutarate <=> Oxaloacetate + L-Glutamate (R00355, EC 2.6.1.1). Catalysed by aspartate aminotransferase, mitochondrial: 142969965.

Modules complete in this genome:
- Arginine biosynthesis, ornithine => arginine (M00844)
